Gut microbiome atlas model msp_0608: Pantothenate and CoA biosynthesis
Organism: Muribaculaceae bacterium sp7 (metagenomic species pangenome msp_0608)
11 reactions.
The model file names no subsystems; reactions are grouped by the subsystem or pathway that their identifiers have in BiGG, VMH, KEGG or MetaCyc, so a group may be only a fragment of its pathway.

1. 2-Acetolactate pyruvate-lyase (carboxylating), EC 2.2.1.6, 4.1.3.18
   2 Pyruvate + H+ => CO2 + ALCTT  (cytosol)

2. 2,3-Dihydroxy-3-methylbutanoate:NADP+ oxidoreductase (isomerizing), EC 1.1.1.86
   NADPH + H+ + ALCTT => NADP + 2,3-Dihydroxy-isovalerate  (cytosol)

3. 5,10-Methylenetetrahydrofolate:3-methyl-2-oxobutanoate, EC 2.1.2.11
   H2O + 3-Methyl-2-oxobutanoate + 5-10-Methylenetetrahydrofolate <=> Tetrahydrofolate + 2-Dehydropantoate  (cytosol)

4. ATP:pantothenate 4'-phosphotransferase, EC 2.7.1.33, 2.7.1.34
   ATP + Pantetheine => ADP + Phosphopantetheine  (cytosol)

5. ATP:pantetheine-4'-phosphate adenylyltransferase, EC 2.7.7.3
   ATP + Phosphopantetheine <=> PPi + Dephospho-CoA  (cytosol)

6. ATP:dephospho-CoA 3'-phosphotransferase, EC 2.7.1.24
   ATP + Dephospho-CoA => ADP + CoA  (cytosol)

7. ATP:pantothenate 4'-phosphotransferase, EC 2.7.1.33
   ATP + N-Pantothenoylcysteine <=> ADP + (R)-4'-Phosphopantothenoyl-L-cysteine  (cytosol)

8. N-[(R)-4'-Phosphopantothenoyl]-L-cysteine carboxy-lyase, EC 4.1.1.36
   H+ + (R)-4'-Phosphopantothenoyl-L-cysteine => CO2 + Phosphopantetheine  (cytosol)

9. CoA:apo-[acyl-carrier-protein] pantetheinephosphotransferase, EC 2.7.8.7
   CoA + apo-ACP => Adenosine 3-5-bisphosphate + ACP  (cytosol)

10. ATP:pantothenate 4'-phosphotransferase, EC 2.7.1.33
   ATP + PAN => ADP + 4-phosphopantothenate  (cytosol)

11. phosphopantothenate-cysteine ligase, EC 6.3.2.5
   CTP + L-Cysteine + 4-phosphopantothenate => PPi + CMP + (R)-4'-Phosphopantothenoyl-L-cysteine  (cytosol)